Heme A biosynthesis in Bradyrhizobium icense

Class: Porphyrin-containing compound metabolism. Proteins placed by automatic annotation (unreviewed entries).

Sub-pathway: heme A from heme O
Step 1 of 1: heme a synthase (EC 1.17.99.9). Genes: ctaA (LMTR13_18505, A0A1B1UGH6)
  Fe(II)-heme o + 2 A + H2O = Fe(II)-heme a + 2 AH2 [RHEA:63388]
